XMP biosynthesis via de novo pathway in Aciduliprofundum boonei T469

Class: Purine metabolism. Proteins placed by automatic annotation (unreviewed entries).

Sub-pathway: XMP from IMP
Step 1 of 1: IMP dehydrogenase (EC 1.1.1.205). Genes: guaB (Aboo_0328, B5IDR3)
  IMP + NAD(+) + H2O = XMP + NADH + H(+) [RHEA:11708]
